A KEGG organism pathway
Organism: Corallococcus macrosporus HW-1 (Prokaryotes > Bacteria > Myxococcota > Corallococcus)
Derived from the reference map by orthology, which does not show that the pathway is active here.

## Reaction sequence 1
(1) D-Glucose 1-phosphate => dTDP-glucose. dTTP + D-Glucose 1-phosphate <=> Diphosphate + dTDP-glucose (R02328, EC 2.7.7.24). Catalysed by glucose-1-phosphate thymidylyltransferase: LILAB_31000.
(2) dTDP-glucose => dTDP-4-oxo-6-deoxy-D-glucose. dTDP-glucose <=> dTDP-4-oxo-6-deoxy-D-glucose + H2O (R06513, EC 4.2.1.46). Catalysed by dTDP-glucose 4,6-dehydratase: LILAB_25505, LILAB_31010.
(3) dTDP-4-oxo-6-deoxy-D-glucose <=> dTDP-4-dehydro-beta-L-rhamnose (R06514, EC 5.1.3.13). Catalysed by dTDP-4-dehydrorhamnose 3,5-epimerase: LILAB_30995.
(4) dTDP-4-dehydro-beta-L-rhamnose => dTDP-L-rhamnose. dTDP-L-rhamnose + NADP+ <=> dTDP-4-dehydro-beta-L-rhamnose + NADPH + H+ (R02777, EC 1.1.1.133). Catalysed by dTDP-4-dehydrorhamnose reductase: LILAB_31005.

## Further reactions
  D-Glucose 1-phosphate <=> D-Glucose 6-phosphate (R08639, EC 5.4.2.2). Catalysed by phosphoglucomutase: LILAB_32410; phosphomannomutase / phosphoglucomutase: LILAB_14025.
  D-Glucose 6-phosphate <=> 1D-myo-Inositol 3-phosphate (R07324, EC 5.5.1.4). Catalysed by myo-inositol-1-phosphate synthase: LILAB_06440.
  1D-myo-Inositol 3-phosphate => myo-Inositol. 1D-myo-Inositol 3-phosphate + H2O <=> myo-Inositol + Orthophosphate (R01187, EC 3.1.3.25). Catalysed by myo-inositol-1(or 4)-monophosphatase: LILAB_17390.
  D-Glucose => D-Glucose 6-phosphate. ATP + D-Glucose <=> ADP + D-Glucose 6-phosphate (R00299, EC 2.7.1.2). Catalysed by glucokinase: LILAB_03490, LILAB_14035.

This pathway is Streptomycin biosynthesis - Corallococcus macrosporus HW-1.
KEGG pathway mfu00521
Class: Metabolism > Biosynthesis of other secondary metabolites

## Modules complete in this genome
  dTDP-L-Rha biosynthesis, Glc-1P => dTDP-L-Rha (M00793)
